Pyruvate fermentation in [Ruminococcus] lactaris ATCC 29176

Class: Fermentation. Proteins placed by automatic annotation (unreviewed entries).

Sub-pathway: formate from pyruvate
Step 1 of 1: formate C-acetyltransferase (EC 2.3.1.54). Genes: pflB (RUMLAC_02815, B5CTI5)
  formate + acetyl-CoA = pyruvate + CoA [RHEA:11844]
